Biotin biosynthesis in Sediminicola luteus

Class: Cofactor biosynthesis. Proteins placed by automatic annotation (unreviewed entries).

Sub-pathway: biotin from 7,8-diaminononanoate
Step 2 of 2: biotin synthase (EC 2.8.1.6). Genes: bioB (B7P33_16030, A0A2A4G566)
  (4R,5S)-dethiobiotin + (sulfur carrier)-SH + 2 reduced [2Fe-2S]-[ferredoxin] + 2 S-adenosyl-L-methionine = (sulfur carrier)-H + biotin + 2 5'-deoxyadenosine + 2 L-methionine + 2 oxidized [2Fe-2S]-[ferredoxin] [RHEA:22060]
